EMBL GEMs Nitrobacter winogradskyi Nb 255: Transport, Inner Membrane
Organism: Nitrobacter winogradskyi Nb 255
92 reactions and 37 genes.
The model file names no subsystems; reactions are grouped by the subsystem or pathway that their identifiers have in BiGG, VMH, KEGG or MetaCyc, so a group may be only a fragment of its pathway.

- 2-Acyl-sn-glycero-3-phosphoethanolamine (n-C12:0) [periplasm] → 2-Acyl-sn-glycero-3-phosphoethanolamine (n-C12:0) [cytosol]. 2-Acyl-sn-glycero-3-phosphoethanolamine (n-C12:0) transporter via facilitated diffusion (periplasm), no gene assigned.
- 2-Acyl-sn-glycero-3-phosphoethanolamine (n-C14:0) [periplasm] → 2-Acyl-sn-glycero-3-phosphoethanolamine (n-C14:0) [cytosol]. 2-Acyl-sn-glycero-3-phosphoethanolamine (n-C14:0) transporter via facilitated diffusion (periplasm), no gene assigned.
- 2-Acyl-sn-glycero-3-phosphoethanolamine (n-C14:1) [periplasm] → 2-Acyl-sn-glycero-3-phosphoethanolamine (n-C14:1) [cytosol]. 2-Acyl-sn-glycero-3-phosphoethanolamine (n-C14:1) transporter via facilitated diffusion (periplasm), no gene assigned.
- 2-Acyl-sn-glycero-3-phosphoethanolamine (n-C16:0) [periplasm] → 2-Acyl-sn-glycero-3-phosphoethanolamine (n-C16:0) [cytosol]. 2-Acyl-sn-glycero-3-phosphoethanolamine (n-C16:0) transporter via facilitated diffusion (periplasm), no gene assigned.
- 2-Acyl-sn-glycero-3-phosphoethanolamine (n-C16:1) [periplasm] → 2-Acyl-sn-glycero-3-phosphoethanolamine (n-C16:1) [cytosol]. 2-Acyl-sn-glycero-3-phosphoethanolamine (n-C16:1) transporter via facilitated diffusion (periplasm), no gene assigned.
- 2-Acyl-sn-glycero-3-phosphoethanolamine (n-C18:0) [periplasm] → 2-Acyl-sn-glycero-3-phosphoethanolamine (n-C18:0) [cytosol]. 2-Acyl-sn-glycero-3-phosphoethanolamine (n-C18:0) transporter via facilitated diffusion (periplasm), no gene assigned.
- 2-Acyl-sn-glycero-3-phosphoethanolamine (n-C18:1) [periplasm] → 2-Acyl-sn-glycero-3-phosphoethanolamine (n-C18:1) [cytosol]. 2-Acyl-sn-glycero-3-phosphoethanolamine (n-C18:1) transporter via facilitated diffusion (periplasm), no gene assigned.
- Acetate [periplasm] + H+ [periplasm] ⇌ Acetate [cytosol] + H+ [cytosol]. Acetate reversible transport via proton symport (periplasm), no gene assigned.
- ATP [cytosol] + H2O [cytosol] + D-Alanyl-D-alanine [periplasm] → ADP [cytosol] + D-Alanyl-D-alanine [cytosol] + H+ [cytosol] + Phosphate [cytosol]. D-alanyl-D-alanine (DalaDala) transport via ABC system (periplasm), no gene assigned.
- ATP [cytosol] + H2O [cytosol] + L-Arginine [periplasm] → ADP [cytosol] + L-Arginine [cytosol] + H+ [cytosol] + Phosphate [cytosol]. L-arginine transport via ABC system (periplasm) (EC 3.6.3.21), encoded by WP_011314793.1 and WP_011314794.1 and WP_011314795.1 and WP_011314796.1.
- Arsenite [cytosol] + Sodium [periplasm] → Sodium [cytosol] + Arsenite [periplasm]. Arsenite transporter via sodium antiport (periplasm), encoded by WP_011316281.1.
- ATP [cytosol] + H2O [cytosol] + L-Aspartate [periplasm] → ADP [cytosol] + L-Aspartate [cytosol] + H+ [cytosol] + Phosphate [cytosol]. L-aspartate transport via ABC system (periplasm) (EC 3.6.3.21), encoded by WP_011314793.1 and WP_011314794.1 and WP_011314795.1 and WP_011314796.1.
- ATP [cytosol] + H2O [cytosol] + Butanesulfonate [periplasm] → ADP [cytosol] + Butanesulfonate [cytosol] + H+ [cytosol] + Phosphate [cytosol]. Butanesulfonate transport via ABC system (periplasm), encoded by WP_011313788.1 and WP_011313995.1 and WP_081431759.1.
- Butyrate (n-C4:0) [periplasm] + H+ [periplasm] ⇌ Butyrate (n-C4:0) [cytosol] + H+ [cytosol]. Butyrate transport via proton symport, reversible (periplasm), no gene assigned.
- H+ [periplasm] + Benzoate [periplasm] → H+ [cytosol] + Benzoate [cytosol]. Benzoate transport in via proton symport (periplasm), encoded by WP_011316195.1.
- CO2 [periplasm] ⇌ CO2 [cytosol]. CO2 transporter via diffusion (periplasm), spontaneous (no gene).
- ATP [cytosol] + H2O [cytosol] + Chromate [periplasm] → ADP [cytosol] + H+ [cytosol] + Phosphate [cytosol] + Chromate [cytosol]. Chromate transport via ABC system (periplasm), encoded by WP_011315955.1 and WP_011315956.1 and WP_011315957.1 and WP_011315958.1.
- ATP [cytosol] + H2O [cytosol] + Ethanesulfonate [periplasm] → ADP [cytosol] + Ethanesulfonate [cytosol] + H+ [cytosol] + Phosphate [cytosol]. Ethanesulfonate transport via ABC system (periplasm), encoded by WP_011313788.1 and WP_011313995.1 and WP_081431759.1.
- Ethanol [periplasm] ⇌ Ethanol [cytosol]. Ethanol reversible transport via diffusion (periplasm), spontaneous (no gene).
- GTP [cytosol] + H2O [cytosol] + Fe2+ [periplasm] → Fe2+ [cytosol] + GDP [cytosol] + H+ [cytosol] + Phosphate [cytosol]. Iron (II) transport via ABC system (GTP) (periplasm), encoded by WP_049750630.1.
- GTP [cytosol] + H2O [cytosol] + Fe3+ [periplasm] → Fe3+ [cytosol] + GDP [cytosol] + H+ [cytosol] + Phosphate [cytosol]. Iron (III) transport via ABC system (GTP) (periplasm), encoded by WP_049750630.1.
- ATP [cytosol] + Enterochelin [cytosol] + H2O [cytosol] → ADP [cytosol] + H+ [cytosol] + Phosphate [cytosol] + Enterochelin [periplasm]. Enterochelin transport2 via ABC system periplasm, encoded by WP_011313938.1.
- Formamide [cytosol] ⇌ Formamide [periplasm]. Formamide transport, no gene assigned.
- ATP [cytosol] + H2O [cytosol] + Glycerophosphoglycerol [periplasm] → ADP [cytosol] + Glycerophosphoglycerol [cytosol] + H+ [cytosol] + Phosphate [cytosol]. Sn-glycerol-3-phosphoglycerol transport via ABC system (periplasm), no gene assigned.
- D-Gluconate [periplasm] + H+ [periplasm] ⇌ D-Gluconate [cytosol] + H+ [cytosol]. D-gluconate transport via proton symport, reversible (periplasm), no gene assigned.
- D-Glucuronate [periplasm] + H+ [periplasm] ⇌ D-Glucuronate [cytosol] + H+ [cytosol]. D-glucuronate transport via proton symport, reversible (periplasm), no gene assigned.
- ATP [cytosol] + H2O [cytosol] + L-Glutamate [periplasm] → ADP [cytosol] + L-Glutamate [cytosol] + H+ [cytosol] + Phosphate [cytosol]. L-glutamate transport via ABC system (periplasm) (EC 3.6.3.21), encoded by WP_011314793.1 and WP_011314794.1 and WP_011314795.1 and WP_011314796.1.
- Phosphate [cytosol] + Glycerol 3-phosphate [periplasm] → Glycerol 3-phosphate [cytosol] + Phosphate [periplasm]. Glycerol-3-phosphate : phosphate antiporter (periplasm), no gene assigned.
- Glycerol [cytosol] ⇌ Glycerol [periplasm]. Glycerol transport via channel (periplasm), spontaneous (no gene).
- ATP [cytosol] + Reduced glutathione [cytosol] + H2O [cytosol] → ADP [cytosol] + H+ [cytosol] + Phosphate [cytosol] + Reduced glutathione [periplasm]. Glutathione export via ABC system (cytoplasm to periplasm), no gene assigned.
- Guanine [periplasm] ⇌ Guanine [cytosol]. Guanine transport via diffusion (periplasm), no gene assigned.
- H2O [periplasm] ⇌ H2O [cytosol]. H2O transport via diffusion (periplasm), encoded by WP_011314300.1 (can also be spontaneous).
- H2 [periplasm] ⇌ H2 [cytosol]. Hydrogen transport diffusion (periplasm), spontaneous (no gene).
- H+ [periplasm] + Hexanoate (n-C6:0) [periplasm] ⇌ H+ [cytosol] + Hexanoate (n-C6:0) [cytosol]. Hexanoate transport via proton symport, reversible (periplasm), no gene assigned.
- ATP [cytosol] + H2O [cytosol] + L-Histidine [periplasm] → ADP [cytosol] + H+ [cytosol] + L-Histidine [cytosol] + Phosphate [cytosol]. L-histidine transport via ABC system (periplasm) (EC 3.6.3.21), encoded by WP_011314793.1 and WP_011314794.1 and WP_011314795.1 and WP_011314796.1.
- Hypoxanthine [periplasm] ⇌ Hypoxanthine [cytosol]. Hypoxanthine transport (periplasm), no gene assigned.
- ATP [cytosol] + H2O [cytosol] + L-Isoleucine [periplasm] → ADP [cytosol] + H+ [cytosol] + L-Isoleucine [cytosol] + Phosphate [cytosol]. L-isoleucine transport via ABC system (periplasm), encoded by WP_011314793.1 and WP_011314794.1 and WP_011314795.1 and WP_011314796.1.
- ATP [cytosol] + H2O [cytosol] + Isethionic acid [periplasm] → ADP [cytosol] + H+ [cytosol] + Isethionic acid [cytosol] + Phosphate [cytosol]. Isethionate transport via ABC system (periplasm), encoded by WP_011313788.1 and WP_011313995.1 and WP_081431759.1.
- ATP [cytosol] + H2O [cytosol] + KDO(2)-lipid IV(A) [cytosol] → ADP [cytosol] + H+ [cytosol] + Phosphate [cytosol] + KDO(2)-lipid IV(A) [periplasm]. KDO(2)-lipid IV A transport via ABC system (periplasm), encoded by WP_011314360.1 or WP_011314524.1.
- ATP [cytosol] + H2O [cytosol] + L-Leucine [periplasm] → ADP [cytosol] + H+ [cytosol] + L-Leucine [cytosol] + Phosphate [cytosol]. L-leucine transport via ABC system (periplasm), encoded by (WP_011314793.1 and WP_011314794.1 and WP_011314795.1 and WP_011314796.1) or (WP_011315432.1 and WP_011315434.1 and WP_011315435.1 and WP_049750636.1).
- Methanol [periplasm] ⇌ Methanol [cytosol]. Methanol reversible transport via diffusion (periplasm), spontaneous (no gene).
- ATP [cytosol] + H2O [cytosol] + L-Methionine [periplasm] → ADP [cytosol] + H+ [cytosol] + L-Methionine [cytosol] + Phosphate [cytosol]. L-methionine transport via ABC system (periplasm), encoded by WP_011314793.1 and WP_011314794.1 and WP_011314795.1 and WP_011314796.1.
- ATP [cytosol] + H2O [cytosol] + Methanesulfonate [periplasm] → ADP [cytosol] + H+ [cytosol] + Methanesulfonate [cytosol] + Phosphate [cytosol]. Methanesulfonate transport via ABC system (periplasm), encoded by WP_011313788.1 and WP_011313995.1 and WP_081431759.1.
- H+ [periplasm] + Nitrate [periplasm] → H+ [cytosol] + Nitrate [cytosol]. Nitrate transport in via proton symport (periplasm), encoded by WP_011314689.1.
- ATP [cytosol] + H2O [cytosol] + 1,2-didodecanoyl-sn-glycerol 3-phosphate [cytosol] → ADP [cytosol] + H+ [cytosol] + Phosphate [cytosol] + 1,2-didodecanoyl-sn-glycerol 3-phosphate [periplasm]. Phosphatidate transport via ABC system (n-C12:0, periplasm), encoded by WP_011314360.1 or WP_011314524.1 or WP_011315944.1.
- ATP [cytosol] + H2O [cytosol] + 1,2-ditetradecanoyl-sn-glycerol 3-phosphate [cytosol] → ADP [cytosol] + H+ [cytosol] + Phosphate [cytosol] + 1,2-ditetradecanoyl-sn-glycerol 3-phosphate [periplasm]. Phosphatidate transport via ABC system (n-C14:0, periplasm), encoded by WP_011314360.1 or WP_011314524.1 or WP_011315944.1.
- ATP [cytosol] + H2O [cytosol] + 1,2-ditetradec-7-enoyl-sn-glycerol 3-phosphate [cytosol] → ADP [cytosol] + H+ [cytosol] + Phosphate [cytosol] + 1,2-ditetradec-7-enoyl-sn-glycerol 3-phosphate [periplasm]. Phosphatidate transport via ABC system (n-C14:1, periplasm), encoded by WP_011314360.1 or WP_011314524.1 or WP_011315944.1.
- ATP [cytosol] + H2O [cytosol] + 1,2-dihexadecanoyl-sn-glycerol 3-phosphate [cytosol] → ADP [cytosol] + H+ [cytosol] + Phosphate [cytosol] + 1,2-dihexadecanoyl-sn-glycerol 3-phosphate [periplasm]. Phosphatidate transport via ABC system (n-C16:0, periplasm), encoded by WP_011314360.1 or WP_011314524.1 or WP_011315944.1.
- ATP [cytosol] + H2O [cytosol] + 1,2-dihexadec-9-enoyl-sn-glycerol 3-phosphate [cytosol] → ADP [cytosol] + H+ [cytosol] + Phosphate [cytosol] + 1,2-dihexadec-9-enoyl-sn-glycerol 3-phosphate [periplasm]. Phosphatidate transport via ABC system (n-C16:1, periplasm), encoded by WP_011314360.1 or WP_011314524.1 or WP_011315944.1.
- ATP [cytosol] + H2O [cytosol] + 1,2-dioctadecanoyl-sn-glycerol 3-phosphate [cytosol] → ADP [cytosol] + H+ [cytosol] + Phosphate [cytosol] + 1,2-dioctadecanoyl-sn-glycerol 3-phosphate [periplasm]. Phosphatidate transport via ABC system (n-C18:0, periplasm), encoded by WP_011314360.1 or WP_011314524.1 or WP_011315944.1.
- ATP [cytosol] + H2O [cytosol] + 1,2-dioctadec-11-enoyl-sn-glycerol 3-phosphate [cytosol] → ADP [cytosol] + H+ [cytosol] + Phosphate [cytosol] + 1,2-dioctadec-11-enoyl-sn-glycerol 3-phosphate [periplasm]. Phosphatidate transport via ABC system (n-C18:1, periplasm), encoded by WP_011314360.1 or WP_011314524.1 or WP_011315944.1.
- ATP [cytosol] + H2O [cytosol] + Phosphatidylethanolamine (didodecanoyl, n-C12:0) [cytosol] → ADP [cytosol] + H+ [cytosol] + Phosphate [cytosol] + Phosphatidylethanolamine (didodecanoyl, n-C12:0) [periplasm]. Phosphatidylethanolamine transport via ABC system (n-C12:0, periplasm), encoded by WP_011314360.1 or WP_011314524.1 or WP_011315944.1 or WP_041345132.1.
- ATP [cytosol] + H2O [cytosol] + Phosphatidylethanolamine (ditetradecanoyl, n-C14:0) [cytosol] → ADP [cytosol] + H+ [cytosol] + Phosphate [cytosol] + Phosphatidylethanolamine (ditetradecanoyl, n-C14:0) [periplasm]. Phosphatidylethanolamine transport via ABC system (n-C14:0, periplasm), encoded by WP_011314360.1 or WP_011314524.1 or WP_011315944.1.
- ATP [cytosol] + H2O [cytosol] + Phosphatidylethanolamine (ditetradec-7-enoyl, n-C14:1) [cytosol] → ADP [cytosol] + H+ [cytosol] + Phosphate [cytosol] + Phosphatidylethanolamine (ditetradec-7-enoyl, n-C14:1) [periplasm]. Phosphatidylethanolamine transport via ABC system (n-C14:1, periplasm), encoded by WP_011314360.1 or WP_011314524.1 or WP_011315944.1.
- ATP [cytosol] + H2O [cytosol] + Phosphatidylethanolamine (dihexadecanoyl, n-C16:0) [cytosol] → ADP [cytosol] + H+ [cytosol] + Phosphate [cytosol] + Phosphatidylethanolamine (dihexadecanoyl, n-C16:0) [periplasm]. Phosphatidylethanolamine transport via ABC system (n-C16:0, periplasm), encoded by WP_011314360.1 or WP_011314524.1 or WP_011315944.1 or WP_041345132.1.
- ATP [cytosol] + H2O [cytosol] + Phosphatidylethanolamine (dihexadec-9enoyl, n-C16:1) [cytosol] → ADP [cytosol] + H+ [cytosol] + Phosphate [cytosol] + Phosphatidylethanolamine (dihexadec-9enoyl, n-C16:1) [periplasm]. Phosphatidylethanolamine transport via ABC system (n-C16:1, periplasm), encoded by WP_011314360.1 or WP_011314524.1 or WP_011315944.1 or WP_041345132.1.
- ATP [cytosol] + H2O [cytosol] + Phosphatidylethanolamine (dioctadecanoyl, n-C18:0) [cytosol] → ADP [cytosol] + H+ [cytosol] + Phosphate [cytosol] + Phosphatidylethanolamine (dioctadecanoyl, n-C18:0) [periplasm]. Phosphatidylethanolamine transport via ABC system (n-C18:0, periplasm), encoded by WP_011314360.1 or WP_011314524.1 or WP_011315944.1 or WP_041345132.1.
- ATP [cytosol] + H2O [cytosol] + Phosphatidylethanolamine (dioctadec-11-enoyl, n-C18:1) [cytosol] → ADP [cytosol] + H+ [cytosol] + Phosphate [cytosol] + Phosphatidylethanolamine (dioctadec-11-enoyl, n-C18:1) [periplasm]. Phosphatidylethanolamine transport via ABC system (n-C18:1, periplasm), encoded by WP_011314360.1 or WP_011314524.1 or WP_011315944.1 or WP_041345132.1.
- ATP [cytosol] + H2O [cytosol] + Phosphatidylglycerol (didodecanoyl, n-C12:0) [cytosol] → ADP [cytosol] + H+ [cytosol] + Phosphate [cytosol] + Phosphatidylglycerol (didodecanoyl, n-C12:0) [periplasm]. Phosphatidylglycerol transport via ABC system (n-C12:0, periplasm), encoded by WP_011314360.1 or WP_011314524.1 or WP_011315944.1.
- ATP [cytosol] + H2O [cytosol] + Phosphatidylglycerol (ditetradecanoyl, n-C14:0) [cytosol] → ADP [cytosol] + H+ [cytosol] + Phosphate [cytosol] + Phosphatidylglycerol (ditetradecanoyl, n-C14:0) [periplasm]. Phosphatidylglycerol transport via ABC system (n-C14:0, periplasm), encoded by WP_011314360.1 or WP_011314524.1 or WP_011315944.1.
- ATP [cytosol] + H2O [cytosol] + Phosphatidylglycerol (ditetradec-7-enoyl, n-C14:1) [cytosol] → ADP [cytosol] + H+ [cytosol] + Phosphate [cytosol] + Phosphatidylglycerol (ditetradec-7-enoyl, n-C14:1) [periplasm]. Phosphatidylglycerol transport via ABC system (n-C14:1, periplasm), encoded by WP_011314360.1 or WP_011314524.1 or WP_011315944.1.
- ATP [cytosol] + H2O [cytosol] + Phosphatidylglycerol (dihexadecanoyl, n-C16:0) [cytosol] → ADP [cytosol] + H+ [cytosol] + Phosphate [cytosol] + Phosphatidylglycerol (dihexadecanoyl, n-C16:0) [periplasm]. Phosphatidylglycerol transport via ABC system (n-C16:0, periplasm), encoded by WP_011314360.1 or WP_011314524.1 or WP_011315944.1.
- ATP [cytosol] + H2O [cytosol] + Phosphatidylglycerol (dihexadec-9-enoyl, n-C16:1) [cytosol] → ADP [cytosol] + H+ [cytosol] + Phosphate [cytosol] + Phosphatidylglycerol (dihexadec-9-enoyl, n-C16:1) [periplasm]. Phosphatidylglycerol transport via ABC system (n-C16:1, periplasm), encoded by WP_011314360.1 or WP_011314524.1 or WP_011315944.1.
- ATP [cytosol] + H2O [cytosol] + Phosphatidylglycerol (dioctadecanoyl, n-C18:0) [cytosol] → ADP [cytosol] + H+ [cytosol] + Phosphate [cytosol] + Phosphatidylglycerol (dioctadecanoyl, n-C18:0) [periplasm]. Phosphatidylglycerol transport via ABC system (n-C18:0, periplasm), encoded by WP_011314360.1 or WP_011314524.1 or WP_011315944.1.
- ATP [cytosol] + H2O [cytosol] + Phosphatidylglycerol (dioctadec-11-enoyl, n-C18:1) [cytosol] → ADP [cytosol] + H+ [cytosol] + Phosphate [cytosol] + Phosphatidylglycerol (dioctadec-11-enoyl, n-C18:1) [periplasm]. Phosphatidylglycerol transport via ABC system (n-C18:1, periplasm), encoded by WP_011314360.1 or WP_011314524.1 or WP_011315944.1.
- ATP [cytosol] + H2O [cytosol] + Phosphatidylglycerophosphate (didodecanoyl, n-C12:0) [cytosol] → ADP [cytosol] + H+ [cytosol] + Phosphate [cytosol] + Phosphatidylglycerophosphate (didodecanoyl, n-C12:0) [periplasm]. Phosphatidylglycerophosphate transport via ABC system (n-C12:0, periplasm), encoded by WP_011314360.1 or WP_011314524.1 or WP_011315944.1 or WP_041345132.1.
- ATP [cytosol] + H2O [cytosol] + Phosphatidylglycerophosphate (ditetradecanoyl, n-C14:0) [cytosol] → ADP [cytosol] + H+ [cytosol] + Phosphate [cytosol] + Phosphatidylglycerophosphate (ditetradecanoyl, n-C14:0) [periplasm]. Phosphatidylglycerophosphate transport via ABC system (n-C14:0, periplasm), encoded by WP_011314360.1 or WP_011314524.1 or WP_011315944.1.
- ATP [cytosol] + H2O [cytosol] + Phosphatidylglycerophosphate (ditetradec-7-enoyl, n-C14:1) [cytosol] → ADP [cytosol] + H+ [cytosol] + Phosphate [cytosol] + Phosphatidylglycerophosphate (ditetradec-7-enoyl, n-C14:1) [periplasm]. Phosphatidylglycerophosphate transport via ABC system (n-C14:1, periplasm), encoded by WP_011314360.1 or WP_011314524.1 or WP_011315944.1.
- ATP [cytosol] + H2O [cytosol] + Phosphatidylglycerophosphate (dihexadecanoyl, n-C16:0) [cytosol] → ADP [cytosol] + H+ [cytosol] + Phosphate [cytosol] + Phosphatidylglycerophosphate (dihexadecanoyl, n-C16:0) [periplasm]. Phosphatidylglycerophosphate transport via ABC system (n-C16:0, periplasm), encoded by WP_011314360.1 or WP_011314524.1 or WP_011315944.1 or WP_041345132.1.
- ATP [cytosol] + H2O [cytosol] + Phosphatidylglycerophosphate (dihexadec-9-enoyl, n-C16:1) [cytosol] → ADP [cytosol] + H+ [cytosol] + Phosphate [cytosol] + Phosphatidylglycerophosphate (dihexadec-9-enoyl, n-C16:1) [periplasm]. Phosphatidylglycerophosphate transport via ABC system (n-C16:1, periplasm), encoded by WP_011314360.1 or WP_011314524.1 or WP_011315944.1 or WP_041345132.1.
- ATP [cytosol] + H2O [cytosol] + Phosphatidylglycerophosphate (dioctadecanoyl, n-C18:0) [cytosol] → ADP [cytosol] + H+ [cytosol] + Phosphate [cytosol] + Phosphatidylglycerophosphate (dioctadecanoyl, n-C18:0) [periplasm]. Phosphatidylglycerophosphate transport via ABC system (n-C18:0, periplasm), encoded by WP_011314360.1 or WP_011314524.1 or WP_011315944.1 or WP_041345132.1.
- ATP [cytosol] + H2O [cytosol] + Phosphatidylglycerophosphate (dioctadec-11-enoyl, n-C18:1) [cytosol] → ADP [cytosol] + H+ [cytosol] + Phosphate [cytosol] + Phosphatidylglycerophosphate (dioctadec-11-enoyl, n-C18:1) [periplasm]. Phosphatidylglycerophosphate transport via ABC system (n-C18:1, periplasm), encoded by WP_011314360.1 or WP_011314524.1 or WP_011315944.1 or WP_041345132.1.
- H2O [cytosol] + Diphosphate [cytosol] → 2 Phosphate [cytosol] + H+ [periplasm]. Inorganic diphosphatase (one proton translocation) (periplasm) (EC 3.6.1.1), encoded by WP_011315004.1.
- Propanal [cytosol] ⇌ Propanal [periplasm]. Propanal transport via channel (periplasm), no gene assigned.
- Sodium [periplasm] + Propionate (n-C3:0) [periplasm] → Sodium [cytosol] + Propionate (n-C3:0) [cytosol]. Na+/Propionate symporter (periplasm), no gene assigned.
- ATP [cytosol] + H2O [cytosol] + L-Proline [periplasm] → ADP [cytosol] + H+ [cytosol] + Phosphate [cytosol] + L-Proline [cytosol]. L-proline transport via ABC system (periplasm), encoded by WP_011314793.1 and WP_011314794.1 and WP_011314795.1 and WP_011314796.1.
- ATP [cytosol] + H2O [cytosol] + Putrescine [periplasm] → ADP [cytosol] + H+ [cytosol] + Phosphate [cytosol] + Putrescine [cytosol]. Putrescine transport via ABC system (periplasm) (EC 3.6.3.31), encoded by (WP_011314306.1 and WP_011314307.1 and WP_011314308.1 and WP_011314532.1) or (WP_011314306.1 and WP_011314307.1 and WP_011314308.1 and WP_011315741.1).
- H+ [periplasm] + Pyruvate [periplasm] ⇌ H+ [cytosol] + Pyruvate [cytosol]. Pyruvate reversible transport via proton symport (periplasm), no gene assigned.
- ATP [cytosol] + H2O [cytosol] + Salmochelin-S4 [cytosol] → ADP [cytosol] + H+ [cytosol] + Phosphate [cytosol] + Salmochelin-S4 [periplasm]. Salmochelin S4 transport via ABC system periplasm, encoded by WP_011313938.1.
- ATP [cytosol] + H2O [cytosol] + Sulfite [periplasm] → ADP [cytosol] + H+ [cytosol] + Phosphate [cytosol] + Sulfite [cytosol]. Sulfite transport via ABC system (periplasm), encoded by WP_011315955.1 and WP_011315956.1 and WP_011315957.1 and WP_011315958.1.
- ATP [cytosol] + H2O [cytosol] + Sulfoacetate [periplasm] → ADP [cytosol] + H+ [cytosol] + Phosphate [cytosol] + Sulfoacetate [cytosol]. Sulfoacetate transport via ABC system (periplasm), encoded by WP_011313788.1 and WP_011313995.1 and WP_081431759.1.
- D-tartrate [periplasm] ⇌ D-tartrate [cytosol]. D Tartrate facilitated transport periplasm, no gene assigned.
- ATP [cytosol] + H2O [cytosol] + Taurine [periplasm] → ADP [cytosol] + H+ [cytosol] + Phosphate [cytosol] + Taurine [cytosol]. Taurine transport via ABC system (periplasm) (EC 3.6.3.36), encoded by WP_011313788.1 and WP_011313995.1 and WP_081431759.1.
- Toluene [periplasm] ⇌ Toluene [cytosol]. Toluene transport via diffusion, no gene assigned.
- H+ [periplasm] + 4-Hydroxybenzoate [periplasm] ⇌ 4-Hydroxybenzoate [cytosol] + H+ [cytosol]. UHBZ1t LPAREN pp RPAREN, no gene assigned.
- ATP [cytosol] + H2O [cytosol] + L-Valine [periplasm] → ADP [cytosol] + H+ [cytosol] + Phosphate [cytosol] + L-Valine [cytosol]. L-valine transport via ABC system (periplasm), encoded by WP_011314793.1 and WP_011314794.1 and WP_011314795.1 and WP_011314796.1.
- H+ [periplasm] + Arsenate [periplasm] ⇌ Arsenate [cytosol] + H+ [cytosol]. Arsenate reversible transport via symport (periplasm), encoded by WP_011315274.1.
- Arsenate [cytosol] + Sodium [periplasm] → Sodium [cytosol] + Arsenate [periplasm]. Arsenate transporter via sodium antiport (periplasm), encoded by WP_011316281.1.
- Formate [periplasm] + H+ [periplasm] → Formate [cytosol] + H+ [cytosol]. Formate transport via proton symport (uptake only, periplasm), encoded by WP_011316178.1.
- Formate [cytosol] → Formate [periplasm]. Formate transport via diffusion (cytoplasm to periplasm), encoded by WP_011316178.1.
- H+ [cytosol] + Indole [cytosol] → H+ [periplasm] + Indole [periplasm]. Indole transport via proton symport, irreversible (periplasm), encoded by WP_049750642.1 or (WP_011315939.1 and WP_049750642.1) or (WP_011315504.1 and WP_049750642.1 and WP_081431766.1) or (WP_011315939.1 and WP_049750642.1 and WP_081431766.1).
- H+ [periplasm] + Indole [periplasm] ⇌ H+ [cytosol] + Indole [cytosol]. Indole transport via proton symport, reversible (periplasm), no gene assigned.

Genes: WP_011314793.1, WP_011314794.1, WP_011314795.1, WP_011314796.1, WP_011316281.1, WP_011315274.1, WP_011313788.1, WP_011313995.1, WP_081431759.1, WP_011316195.1, WP_011315955.1, WP_011315956.1, WP_011315957.1, WP_011315958.1, WP_049750630.1, WP_011313938.1, WP_011316178.1, WP_011314300.1, WP_049750642.1, WP_011315939.1, WP_011315504.1, WP_081431766.1, WP_011314360.1, WP_011314524.1, WP_011315432.1, WP_011315434.1, WP_011315435.1, WP_049750636.1, WP_011314689.1, WP_011315944.1, WP_041345132.1, WP_011315004.1, WP_011314306.1, WP_011314307.1, WP_011314308.1, WP_011314532.1, WP_011315741.1